Pathway: beta-Alanine metabolism - Stutzerimonas kunmingensis
KEGG pathway pkg00410
Organism: Stutzerimonas kunmingensis (Prokaryotes > Bacteria > other Gammaproteobacteria > Stutzerimonas)
Derived from the reference map by orthology, which does not show that the pathway is active here.
Class: Metabolism > Metabolism of other amino acids

Reactions
Propanoyl-CoA <=> Propenoyl-CoA. Electron-transferring flavoprotein + Propanoyl-CoA <=> Reduced electron-transferring flavoprotein + Propenoyl-CoA (R04432, EC 1.3.8.1). Catalysed by butyryl-CoA dehydrogenase: LW136_10770.
Propenoyl-CoA <=> 3-Hydroxypropionyl-CoA. 3-Hydroxypropionyl-CoA <=> Propenoyl-CoA + H2O (R03045, EC 4.2.1.17). Catalysed by enoyl-CoA hydratase: LW136_10805; 3-hydroxyacyl-CoA dehydrogenase / enoyl-CoA hydratase / 3-hydroxybutyryl-CoA epimerase / enoyl-CoA isomerase: fadB (LW136_09845).
3-Oxopropanoate => Acetyl-CoA. 3-Oxopropanoate + CoA + NAD+ <=> Acetyl-CoA + CO2 + NADH + H+ (R00705, EC 1.2.1.18, 1.2.1.27). Catalysed by malonate-semialdehyde dehydrogenase (acetylating) / methylmalonate-semialdehyde dehydrogenase: LW136_10810, LW136_19775.
3-Oxopropanoate => Acetyl-CoA. 3-Oxopropanoate + CoA + NADP+ <=> Acetyl-CoA + CO2 + NADPH + H+ (R00706, EC 1.2.1.18). Catalysed by malonate-semialdehyde dehydrogenase (acetylating) / methylmalonate-semialdehyde dehydrogenase: LW136_10810, LW136_19775.
3-Oxopropanoate <=> beta-Alanine. L-Alanine + 3-Oxopropanoate <=> Pyruvate + beta-Alanine (R00907, EC 2.6.1.18). Catalysed by beta-alanine--pyruvate transaminase: LW136_22235.
beta-Alanine => Pantothenate. ATP + (R)-Pantoate + beta-Alanine <=> AMP + Diphosphate + Pantothenate (R02473, EC 6.3.2.1). Catalysed by pantoate--beta-alanine ligase: panC (LW136_04765).
L-Aspartate => beta-Alanine. L-Aspartate <=> beta-Alanine + CO2 (R00489, EC 4.1.1.11). Catalysed by aspartate 1-decarboxylase: LW136_04760.
3-Ureidopropionate <=> beta-Alanine. 3-Ureidopropionate + H2O <=> beta-Alanine + CO2 + Ammonia (R00905, EC 3.5.1.6). Catalysed by beta-ureidopropionase / N-carbamoyl-L-amino-acid hydrolase: LW136_17865.
